# Fructose and mannose metabolism - Methylobacterium terrae
KEGG pathway mtea00051
Organism: Methylobacterium terrae (Prokaryotes > Bacteria > Alphaproteobacteria > Methylobacterium)
Genes are placed on KEGG's reference pathway by orthology. The organism may not use every step.
Class: Metabolism > Carbohydrate metabolism

GDP-Man biosynthesis, Fru-6P => GDP-Man (module M01000, complete in this genome)
1) D-Fructose 6-phosphate <=> D-Mannose 6-phosphate. D-Mannose 6-phosphate <=> D-Fructose 6-phosphate (R00772, EC 5.3.1.8). Catalysed by mannose-1-phosphate guanylyltransferase / mannose-6-phosphate isomerase: DK419_20855.
2) D-Mannose 6-phosphate <=> D-Mannose 1-phosphate (R01818, EC 5.4.2.8). Catalysed by phosphomannomutase: DK419_09420.
3) D-Mannose 1-phosphate => GDP-mannose. GTP + D-Mannose 1-phosphate <=> Diphosphate + GDP-mannose (R00885, EC 2.7.7.13). Catalysed by mannose-1-phosphate guanylyltransferase / mannose-6-phosphate isomerase: DK419_20855.

Further reactions
* D-Fructose => D-Fructose 6-phosphate. ATP + D-Fructose <=> ADP + D-Fructose 6-phosphate (R00760, EC 2.7.1.4). Catalysed by fructokinase: DK419_02515, DK419_05490.
* D-Fructose 1,6-bisphosphate => D-Fructose 6-phosphate. D-Fructose 1,6-bisphosphate + H2O <=> D-Fructose 6-phosphate + Orthophosphate (R00762, EC 3.1.3.11). Catalysed by fructose-1,6-bisphosphatase I: DK419_00455; fructose-1,6-bisphosphatase II / sedoheptulose-1,7-bisphosphatase: glpX (DK419_18715).
* D-Fructose 6-phosphate <=> D-Fructose 1,6-bisphosphate. Diphosphate + D-Fructose 6-phosphate <=> Orthophosphate + D-Fructose 1,6-bisphosphate (R00764, EC 2.7.1.90). Catalysed by diphosphate-dependent phosphofructokinase: DK419_06900.
* D-Fructose 1,6-bisphosphate <=> D-Glyceraldehyde 3-phosphate. D-Fructose 1,6-bisphosphate <=> Glycerone phosphate + D-Glyceraldehyde 3-phosphate (R01068, EC 4.1.2.13). Catalysed by fructose-bisphosphate aldolase, class II: DK419_10580.
* D-Glyceraldehyde 3-phosphate <=> Glycerone phosphate (R01015, EC 5.3.1.1). Catalysed by triosephosphate isomerase (TIM): DK419_12930.
* D-Fructose 1-phosphate <=> Glycerone phosphate + D-Glyceraldehyde (R02568, EC 4.1.2.13). Catalysed by fructose-bisphosphate aldolase, class II: DK419_10580.
* D-Fructose 1-phosphate => D-Fructose 1,6-bisphosphate. ATP + D-Fructose 1-phosphate <=> ADP + D-Fructose 1,6-bisphosphate (R13203, EC 2.7.1.56). Catalysed by 1-phosphofructokinase: pfkB (DK419_27795).
* D-Fructose => D-Fructose 1-phosphate. Protein N(pi)-phospho-L-histidine + D-Fructose <=> Protein histidine + D-Fructose 1-phosphate (R03232, EC 2.7.1.202). Catalysed by fructose PTS system EIIBC or EIIC component: DK419_27800.
* D-Mannose => D-Mannose 6-phosphate. Protein N(pi)-phospho-L-histidine + D-Mannose <=> Protein histidine + D-Mannose 6-phosphate (R02630, EC 2.7.1.191). Catalysed by mannose PTS system EIIA component: DK419_28355.
* 2-Dehydro-3-deoxy-L-rhamnonate => 2,4-Diketo-3-deoxy-L-fuconate. 2-Dehydro-3-deoxy-L-rhamnonate + NAD+ <=> 2,4-Diketo-3-deoxy-L-fuconate + NADH + H+ (R11339, EC 1.1.1.401). Catalysed by 2-dehydro-3-deoxy-L-rhamnonate dehydrogenase (NAD+): DK419_12605.
* 2,4-Diketo-3-deoxy-L-fuconate => (S)-Lactate. 2,4-Diketo-3-deoxy-L-fuconate + H2O <=> (S)-Lactate + Pyruvate (R10691, EC 3.7.1.26). Catalysed by 2,4-didehydro-3-deoxy-L-rhamnonate hydrolase: DK419_12610, DK419_14455.
* L-Fuculose 1-phosphate => (S)-Lactaldehyde + Glycerone phosphate. L-Fuculose 1-phosphate <=> Glycerone phosphate + (S)-Lactaldehyde (R02262, EC 4.1.2.17). Catalysed by L-fuculose-phosphate aldolase: DK419_09600.
* D-Allose 6-phosphate <=> D-Allulose 6-phosphate (R09030, EC 5.3.1.6). Catalysed by ribose 5-phosphate isomerase B: rpiB (DK419_04710).
* 2-Dehydro-3-deoxy-L-fuconate => 2,4-Diketo-3-deoxy-L-fuconate. 2-Dehydro-3-deoxy-L-fuconate + NAD+ <=> 2,4-Diketo-3-deoxy-L-fuconate + NADH + H+ (R10690, EC 1.1.1.434). Catalysed by 2-dehydro-3-deoxy-L-fuconate 4-dehydrogenase: DK419_21655.
* D-Mannitol 1-phosphate <=> Mannitol. D-Mannitol 1-phosphate + H2O <=> Mannitol + Orthophosphate (R02167, EC 3.1.3.22). Catalysed by mannitol-1-/sugar-/sorbitol-6-phosphatase: DK419_03375.

Modules complete in this genome
* GDP-Man biosynthesis, Fru-6P => GDP-Man (M01000)
